Phosphatidylglycerol biosynthesis in Plasmodium fragile

Class: Phospholipid metabolism. Proteins placed by automatic annotation (unreviewed entries).

Sub-pathway: phosphatidylglycerol from CDP-diacylglycerol
Step 1 of 2: CDP-diacylglycerol--glycerol-3-phosphate 1-phosphatidyltransferase (EC 2.7.8.5). Genes: AK88_00810 (A0A0D9QRC5)
  a CDP-1,2-diacyl-sn-glycerol + sn-glycerol 3-phosphate = a 1,2-diacyl-sn-glycero-3-phospho-(1'-sn-glycero-3'-phosphate) + CMP + H(+) [RHEA:12593]
